A KEGG organism pathway
Organism: Aeromicrobium erythreum (Prokaryotes > Bacteria > Actinomycetota > Aeromicrobium)
Genes are placed on KEGG's reference pathway by orthology. The organism may not use every step.

## Reactions
  Succinate + Quinone => Fumarate + Hydroquinone. Quinone + Succinate <=> Hydroquinone + Fumarate (R02164, EC 1.3.5.1). Catalysed by succinate dehydrogenase flavoprotein subunit: sdhA (AERYTH_04040); succinate dehydrogenase iron-sulfur subunit: AERYTH_04045; succinate dehydrogenase cytochrome b subunit: AERYTH_04035.
  Ubiquinone + NADH + H+ => Ubiquinol + NAD+. Ubiquinone + NADH + H+ + 4 H+ <=> Ubiquinol + NAD+ + 4 H+ (R11945, EC 7.1.1.2). Catalysed by NADH-quinone oxidoreductase subunit A: AERYTH_03265; NADH-quinone oxidoreductase subunit B: AERYTH_03270; NADH-quinone oxidoreductase subunit C: AERYTH_03275; NADH-quinone oxidoreductase subunit D: AERYTH_03280; NADH-quinone oxidoreductase subunit E: AERYTH_03285; NADH-quinone oxidoreductase subunit F: AERYTH_03290; NADH-quinone oxidoreductase subunit G: AERYTH_03295; NADH-quinone oxidoreductase subunit H: AERYTH_03300; NADH-quinone oxidoreductase subunit I: AERYTH_03305; NADH-quinone oxidoreductase subunit J: AERYTH_03310; NADH-quinone oxidoreductase subunit K: AERYTH_03315; NADH-quinone oxidoreductase subunit L: AERYTH_03320; NADH-quinone oxidoreductase subunit N: AERYTH_03330.

## Other genes on the map
  AERYTH_01245: NADH dehydrogenase [K03885; EC 1.6.5.9]
  AERYTH_10730: ubiquinol-cytochrome C reductase [K03890; EC 7.1.1.8]
  AERYTH_10735: ubiquinol-cytochrome c reductase cytochrome b subunit [K03891; EC 7.1.1.8]
  AERYTH_10725: cytochrome C [K03889; EC 7.1.1.8]
  AERYTH_09375: protoheme IX farnesyltransferase [K02257; EC 2.5.1.141]
  AERYTH_10745: cytochrome C oxidase subunit IV [K27109; EC 7.1.1.9]
  AERYTH_10720: cytochrome B561 [K02276; EC 7.1.1.9]
  AERYTH_10750: cytochrome C oxidase subunit I [K02274; EC 7.1.1.9]
  AERYTH_10755: cytochrome B561 [K02275; EC 7.1.1.9]
  AERYTH_09365: cytochrome oxidase assembly protein [K02259; EC 1.17.99.9]
  AERYTH_07280: cytochrome BD ubiquinol oxidase subunit I [K00425; EC 7.1.1.7]
  AERYTH_07285: cytochrome C oxidase assembly protein [K00426; EC 7.1.1.7]
  AERYTH_06710: ATP synthase F0F1 subunit alpha [K02111; EC 7.1.2.2, 7.2.2.1]
  AERYTH_06720: ATP F0F1 synthase subunit beta [K02112; EC 7.1.2.2, 7.2.2.1]
  AERYTH_06715: ATP synthase F0F1 subunit gamma [K02115]
  AERYTH_06705: hypothetical protein [K02113]
  AERYTH_06725: ATP synthase subunit epsilon [K02114]
  AERYTH_06690: ATP synthase subunit A [K02108]
  AERYTH_06700: ATP synthase F0F1 subunit B [K02109]
  AERYTH_06695: ATP synthase subunit C [K02110]
  AERYTH_14870: inorganic pyrophosphatase [K01507; EC 3.6.1.1]
  AERYTH_14330: polyphosphate kinase [K00937; EC 2.7.4.1]
  AERYTH_06980: polyphosphate kinase [K22468; EC 2.7.4.34]

This pathway is Oxidative phosphorylation - Aeromicrobium erythreum.
KEGG pathway aer00190
Class: Metabolism > Energy metabolism

## Modules complete in this genome
  Cytochrome bc1 complex respiratory unit (M00151)
  Cytochrome c oxidase, prokaryotes (M00155)
  F-type ATPase, prokaryotes and chloroplasts (M00157)
